Urate degradation in Vreelandella maris

Class: Purine metabolism. Proteins placed by automatic annotation (unreviewed entries).

Sub-pathway: (S)-allantoin from urate
Step 3 of 3: 2-oxo-4-hydroxy-4-carboxy-5-ureidoimidazoline decarboxylase (EC 4.1.1.97). Genes: uraD (HUO07_03415, A0A7Y6RA66)
  5-hydroxy-2-oxo-4-ureido-2,5-dihydro-1H-imidazole-5-carboxylate + H(+) = (S)-allantoin + CO2 [RHEA:26301]
